Pathway: Nicotinate and nicotinamide metabolism - Arsenophonus endosymbiont of Aphis craccivora
KEGG pathway aed00760
Organism: Arsenophonus endosymbiont of Aphis craccivora (Prokaryotes > Bacteria > Enterobacteria > Arsenophonus)
Derived from the reference map by orthology, which does not show that the pathway is active here.
Class: Metabolism > Metabolism of cofactors and vitamins

[NAD biosynthesis, aspartate => quinolinate => NAD (module M00115, partly present)]
1. L-Aspartate => Iminoaspartate. Reaction R00481 or R07410 or R07407. No gene is listed for this step.
2. Iminoaspartate => Quinolinate. Quinolinate + 2 H2O + Orthophosphate <=> Iminoaspartate + Glycerone phosphate (R04292, EC 2.5.1.72). Catalysed by quinolinate synthase: nadA (E3U36_03490).
3. Quinolinate => Nicotinate D-ribonucleotide. Reaction R03348. No gene is listed for this step.
4. Nicotinate D-ribonucleotide <=> Deamino-NAD+. ATP + Nicotinate D-ribonucleotide <=> Diphosphate + Deamino-NAD+ (R03005, EC 2.7.7.1, 2.7.7.18). Catalysed by nicotinate-nucleotide adenylyltransferase: nadD (E3U36_00225); HTH-type transcriptional regulator, transcriptional repressor of NAD biosynthesis genes: nadR (E3U36_06505).
5. Deamino-NAD+ => NAD+. ATP + Deamino-NAD+ + L-Glutamine + H2O <=> AMP + Diphosphate + NAD+ + L-Glutamate (R00257, EC 6.3.5.1). Catalysed by NAD+ synthase (glutamine-hydrolysing): E3U36_09165.

[Further reactions]
- Nicotinate D-ribonucleotide <=> Nicotinate. Nicotinate D-ribonucleotide + Diphosphate + ADP + Orthophosphate <=> Nicotinate + 5-Phospho-alpha-D-ribose 1-diphosphate + ATP + H2O + H+ (R01724, EC 6.3.4.21). Catalysed by nicotinate phosphoribosyltransferase: pncB (E3U36_01140).
- Nicotinate D-ribonucleotide => Nicotinate D-ribonucleoside. Nicotinate D-ribonucleotide + H2O <=> Nicotinate D-ribonucleoside + Orthophosphate (R03346, EC 3.1.3.5). Catalysed by 5'/3'-nucleotidase: surE (E3U36_07525).
- Nicotinate D-ribonucleoside <=> Nicotinate. Nicotinate D-ribonucleoside + Orthophosphate <=> Nicotinate + alpha-D-Ribose 1-phosphate + H+ (R02295, EC 2.4.2.1). Catalysed by purine-nucleoside phosphorylase: deoD (E3U36_06475).
- Deamino-NAD+ => Nicotinate D-ribonucleotide. Deamino-NAD+ + H2O <=> AMP + Nicotinate D-ribonucleotide (R03004, EC 3.6.1.9). Catalysed by nucleoside triphosphate diphosphatase: mazG (E3U36_11475).
- NAD+ => Nicotinamide D-ribonucleotide. NAD+ + H2O <=> AMP + Nicotinamide D-ribonucleotide (R00103, EC 3.6.1.9). Catalysed by nucleoside triphosphate diphosphatase: mazG.
- Nicotinamide D-ribonucleotide <=> NAD+. ATP + Nicotinamide D-ribonucleotide <=> Diphosphate + NAD+ (R00137, EC 2.7.7.1, 2.7.7.18). Catalysed by nicotinate-nucleotide adenylyltransferase: nadD; HTH-type transcriptional regulator, transcriptional repressor of NAD biosynthesis genes: nadR.
- NAD+ => NADP+. ATP + NAD+ <=> ADP + NADP+ (R00104, EC 2.7.1.23). Catalysed by NAD+ kinase: nadK (E3U36_00825).
- NAD+ <=> NADP+. NADPH + NAD+ <=> NADP+ + NADH (R00112, EC 1.6.1.1). Catalysed by NAD(P) transhydrogenase: E3U36_08025.
- Nicotinamide D-ribonucleotide => Nicotinamide-beta-riboside. Nicotinamide D-ribonucleotide + H2O <=> Nicotinamide-beta-riboside + Orthophosphate (R02323, EC 3.1.3.5). Catalysed by 5'/3'-nucleotidase: surE.
- Nicotinamide-beta-riboside <=> Nicotinamide. Nicotinamide-beta-riboside + Orthophosphate <=> Nicotinamide + alpha-D-Ribose 1-phosphate (R02294, EC 2.4.2.1). Catalysed by purine-nucleoside phosphorylase: deoD.
- Nicotinamide-beta-riboside => Nicotinamide D-ribonucleotide. ATP + Nicotinamide-beta-riboside <=> ADP + Nicotinamide D-ribonucleotide (R02324, EC 2.7.1.22). Catalysed by HTH-type transcriptional regulator, transcriptional repressor of NAD biosynthesis genes: nadR.
